Ligand: LRRC4C
Organism: Gallus gallus

Receptors in cell-cell communication lists:
NTNG1: listed by ConnectomeDB2025; inferred from the human pair; PMID 14595443, 23986473, 25411505
PTPRD: listed by ConnectomeDB2025; inferred from the human pair; PMID 20139422, 23345436
PTPRF: listed by ConnectomeDB2025; inferred from the human pair; PMID 19252495, 20139422, 23345436
PTPRS (Receptor-type tyrosine-protein phosphatase S): listed by ConnectomeDB2025; inferred from the human pair; PMID 20139422, 23345436, 29934346